# Styrene degradation - Aeromonas veronii B565
KEGG pathway avr00643
Organism: Aeromonas veronii B565 (Prokaryotes > Bacteria > other Gammaproteobacteria > Aeromonas)
Projected from a reference pathway through KEGG orthologs, so not all of it need apply to this organism.
Class: Metabolism > Xenobiotics biodegradation and metabolism

[Reactions]
* Homogentisate => 4-Maleylacetoacetate. Homogentisate + Oxygen <=> 4-Maleylacetoacetate (R02519, EC 1.13.11.5). Catalysed by homogentisate 1,2-dioxygenase: B565_1519.
* 4-Maleylacetoacetate <=> 4-Fumarylacetoacetate (R03181, EC 5.2.1.2). Catalysed by maleylacetoacetate isomerase: B565_1521.
* 4-Fumarylacetoacetate => Fumarate + Acetoacetate. Acetoacetate + Fumarate <=> 4-Fumarylacetoacetate + H2O (R01364, EC 3.7.1.2). Catalysed by fumarylacetoacetate (FAA) hydrolase: B565_1520.
* Acrylamide => Acrylic acid. Acrylic acid + Ammonia <=> Acrylamide + H2O (R05551, EC 3.5.1.4). Catalysed by amidase: B565_0730.
* 2-Phenylacetamide => Phenylacetic acid. 2-Phenylacetamide + H2O <=> Phenylacetic acid + Ammonia (R02540, EC 3.5.1.4). Catalysed by amidase: B565_0730.
